A KEGG organism pathway
Organism: Pseudarthrobacter psychrotolerans (Prokaryotes > Bacteria > Actinomycetota > Pseudarthrobacter)
Genes are placed on KEGG's reference pathway by orthology. The organism may not use every step.

Reaction sequence 1 (genes listed for only part of it):
Step 1: Sulfur-carrier protein => Adenylyl-[sulfur-carrier protein]. Reaction R07459. No gene is listed for this step.
Step 2: Adenylyl-[sulfur-carrier protein] => Thiocarboxy-[sulfur-carrier protein]. Reaction R07461. No gene is listed for this step.
Step 3: New starting compound: Glycine => Iminoglycine. Glycine + Oxygen <=> Iminoglycine + Hydrogen peroxide (R07463, EC 1.4.3.19). Catalysed by glycine oxidase: thiO (GU243_08010).
Step 4: 1-Deoxy-D-xylulose 5-phosphate + Iminoglycine + Thiocarboxy-[sulfur-carrier protein] => 2-[(2R,5Z)-2-Carboxy-4-methylthiazol-5(2H)-ylidene]ethyl phosphate. 1-Deoxy-D-xylulose 5-phosphate + Iminoglycine + Thiocarboxy-[sulfur-carrier protein] <=> 2-[(2R,5Z)-2-Carboxy-4-methylthiazol-5(2H)-ylidene]ethyl phosphate + Sulfur-carrier protein + 2 H2O (R10247, EC 2.8.1.10). Catalysed by thiazole synthase: GU243_08000.
Step 5: 2-[(2R,5Z)-2-Carboxy-4-methylthiazol-5(2H)-ylidene]ethyl phosphate => 2-(2-Carboxy-4-methylthiazol-5-yl)ethyl phosphate. Reaction R09977. No gene is listed for this step.
Step 6: New starting compound: Aminoimidazole ribotide => 4-Amino-2-methyl-5-(phosphooxymethyl)pyrimidine. Aminoimidazole ribotide + S-Adenosyl-L-methionine <=> 4-Amino-2-methyl-5-(phosphooxymethyl)pyrimidine + 5'-Deoxyadenosine + L-Methionine + Formate + CO (R03472, EC 4.1.99.17). Catalysed by phosphomethylpyrimidine synthase: thiC (GU243_06460).
Step 7: 4-Amino-2-methyl-5-(phosphooxymethyl)pyrimidine => 4-Amino-5-hydroxymethyl-2-methylpyrimidine diphosphate. ATP + 4-Amino-2-methyl-5-(phosphooxymethyl)pyrimidine <=> ADP + 4-Amino-5-hydroxymethyl-2-methylpyrimidine diphosphate (R04509, EC 2.7.4.7). Catalysed by hydroxymethylpyrimidine/phosphomethylpyrimidine kinase: thiD (GU243_05890).
Step 8: 4-Amino-5-hydroxymethyl-2-methylpyrimidine diphosphate + 2-(2-Carboxy-4-methylthiazol-5-yl)ethyl phosphate => Thiamin monophosphate. 4-Amino-5-hydroxymethyl-2-methylpyrimidine diphosphate + 2-(2-Carboxy-4-methylthiazol-5-yl)ethyl phosphate <=> Thiamin monophosphate + Diphosphate + CO2 (R10712, EC 2.5.1.3). Catalysed by thiamine-phosphate pyrophosphorylase: GU243_08015.
Step 9: Thiamin monophosphate => Thiamin diphosphate. ATP + Thiamin monophosphate <=> ADP + Thiamin diphosphate (R00617, EC 2.7.4.16). Catalysed by thiamine-monophosphate kinase: thiL (GU243_06555).

Reaction sequence 2 (genes listed for only part of it):
Step 1: 5-(2-Hydroxyethyl)-4-methylthiazole => 4-Methyl-5-(2-phosphooxyethyl)thiazole. Reaction R04448. No gene is listed for this step.
Step 2: New starting compound: 4-Amino-5-hydroxymethyl-2-methylpyrimidine => 4-Amino-2-methyl-5-(phosphooxymethyl)pyrimidine. ATP + 4-Amino-5-hydroxymethyl-2-methylpyrimidine <=> ADP + 4-Amino-2-methyl-5-(phosphooxymethyl)pyrimidine (R03471, EC 2.7.1.49). Catalysed by hydroxymethylpyrimidine/phosphomethylpyrimidine kinase: thiD.
Step 3: 4-Amino-2-methyl-5-(phosphooxymethyl)pyrimidine => 4-Amino-5-hydroxymethyl-2-methylpyrimidine diphosphate. Reaction R04509 (thiD), as in step 7 of reaction sequence 1.
Step 4: 4-Amino-5-hydroxymethyl-2-methylpyrimidine diphosphate + 4-Methyl-5-(2-phosphooxyethyl)thiazole => Thiamin monophosphate. 4-Amino-5-hydroxymethyl-2-methylpyrimidine diphosphate + 4-Methyl-5-(2-phosphooxyethyl)thiazole <=> Diphosphate + Thiamin monophosphate (R03223, EC 2.5.1.3). Catalysed by thiamine-phosphate pyrophosphorylase: GU243_08015.

Further reactions:
- Thiamin monophosphate => Thiamine. Thiamin monophosphate + H2O <=> Thiamine + Orthophosphate (R02135, EC 3.1.3.100). Catalysed by ribosome biogenesis GTPase / thiamine phosphate phosphatase: rsgA (GU243_03970), rsgA (GU243_07335).
- Thiamin diphosphate => Thiamin monophosphate. Thiamin diphosphate + H2O <=> Thiamin monophosphate + Orthophosphate (R00615, EC 3.6.1.-). Catalysed by ribosome biogenesis GTPase / thiamine phosphate phosphatase: rsgA.
- Thiamin diphosphate => Thiamin triphosphate. Thiamin diphosphate + ADP <=> Thiamin triphosphate + AMP (R11319, EC 2.7.4.3). Catalysed by adenylate kinase: GU243_09495, GU243_12535.
- [Enzyme]-cysteine + L-Cysteine => [Enzyme]-S-sulfanylcysteine. [Enzyme]-cysteine + L-Cysteine <=> [Enzyme]-S-sulfanylcysteine + L-Alanine (R07460, EC 2.8.1.7). Catalysed by cysteine desulfurase: GU243_06805, GU243_07750.

This pathway is Thiamine metabolism - Pseudarthrobacter psychrotolerans.
KEGG pathway psey00730
Class: Metabolism > Metabolism of cofactors and vitamins
